# Pentose phosphate pathway - Rubellicoccus peritrichatus
KEGG pathway puo00030
Organism: Rubellicoccus peritrichatus (Prokaryotes > Bacteria > Verrucomicrobiota > Rubellicoccus)
Derived from the reference map by orthology, which does not show that the pathway is active here.
Class: Metabolism > Carbohydrate metabolism

Pentose phosphate pathway (Pentose phosphate cycle) (module M00004, complete in this genome)
Step 1: beta-D-Glucose 6-phosphate => D-Glucono-1,5-lactone 6-phosphate. beta-D-Glucose 6-phosphate + NADP+ <=> D-Glucono-1,5-lactone 6-phosphate + NADPH + H+ (R02736, EC 1.1.1.363, 1.1.1.49). Catalysed by glucose-6-phosphate 1-dehydrogenase: zwf (RZN69_06570). Alternatively: beta-D-Glucose 6-phosphate + NAD+ <=> D-Glucono-1,5-lactone 6-phosphate + NADH + H+ (R10907, EC 1.1.1.363). Catalysed by glucose-6-phosphate 1-dehydrogenase: zwf.
Step 2: D-Glucono-1,5-lactone 6-phosphate => 6-Phospho-D-gluconate. D-Glucono-1,5-lactone 6-phosphate + H2O <=> 6-Phospho-D-gluconate (R02035, EC 3.1.1.31). Catalysed by 6-phosphogluconolactonase: RZN69_04925.
Step 3: 6-Phospho-D-gluconate => D-Ribulose 5-phosphate. 6-Phospho-D-gluconate + NADP+ <=> D-Ribulose 5-phosphate + CO2 + NADPH + H+ (R01528, EC 1.1.1.44). Catalysed by 6-phosphogluconate dehydrogenase: gndA (RZN69_16765), gnd (RZN69_16775). Alternatively: 6-Phospho-D-gluconate + NAD+ <=> D-Ribulose 5-phosphate + CO2 + NADH + H+ (R10221, EC 1.1.1.343). Catalysed by 6-phosphogluconate dehydrogenase: gndA, gnd.
Step 4: D-Ribulose 5-phosphate <=> D-Xylulose 5-phosphate (R01529, EC 5.1.3.1). Catalysed by ribulose-phosphate 3-epimerase: rpe (RZN69_21485).
Step 5: From the product of step 3: D-Ribulose 5-phosphate <=> D-Ribose 5-phosphate. D-Ribose 5-phosphate <=> D-Ribulose 5-phosphate (R01056, EC 5.3.1.6). Catalysed by ribose 5-phosphate isomerase B: rpiB (RZN69_08045).
Step 6: D-Ribose 5-phosphate + D-Xylulose 5-phosphate <=> Sedoheptulose 7-phosphate + D-Glyceraldehyde 3-phosphate. Sedoheptulose 7-phosphate + D-Glyceraldehyde 3-phosphate <=> D-Ribose 5-phosphate + D-Xylulose 5-phosphate (R01641, EC 2.2.1.1). Catalysed by transketolase: tkt (RZN69_12840).
Step 7: Sedoheptulose 7-phosphate + D-Glyceraldehyde 3-phosphate <=> D-Erythrose 4-phosphate + D-Fructose 6-phosphate (R08575, EC 2.2.1.2). Catalysed by transaldolase: tal (RZN69_02265).
Step 8: D-Erythrose 4-phosphate + D-Xylulose 5-phosphate <=> D-Fructose 6-phosphate + D-Glyceraldehyde 3-phosphate. D-Fructose 6-phosphate + D-Glyceraldehyde 3-phosphate <=> D-Erythrose 4-phosphate + D-Xylulose 5-phosphate (R01067, EC 2.2.1.1). Catalysed by transketolase: tkt.
Step 9: D-Fructose 6-phosphate <=> alpha-D-Glucose 6-phosphate. alpha-D-Glucose 6-phosphate <=> D-Fructose 6-phosphate (R13199, EC 5.3.1.9). Catalysed by glucose-6-phosphate isomerase: RZN69_06660.
Step 10: alpha-D-Glucose 6-phosphate <=> beta-D-Glucose 6-phosphate (R02739, EC 5.3.1.9). Catalysed by glucose-6-phosphate isomerase: RZN69_06660.

Further reactions
* D-Fructose 6-phosphate => D-Fructose 1,6-bisphosphate. ATP + D-Fructose 6-phosphate <=> ADP + D-Fructose 1,6-bisphosphate (R00756, EC 2.7.1.11). Catalysed by ATP-dependent phosphofructokinase / diphosphate-dependent phosphofructokinase: RZN69_04115.
* D-Fructose 1,6-bisphosphate <=> D-Glyceraldehyde 3-phosphate. D-Fructose 1,6-bisphosphate <=> Glycerone phosphate + D-Glyceraldehyde 3-phosphate (R01068, EC 4.1.2.13). Catalysed by fructose-bisphosphate aldolase, class I: RZN69_05200.
* 2-Dehydro-3-deoxy-6-phospho-D-gluconate <=> D-Glyceraldehyde 3-phosphate + Pyruvate (R05605, EC 4.1.2.14). Catalysed by 2-dehydro-3-deoxyphosphogluconate aldolase / (4S)-4-hydroxy-2-oxoglutarate aldolase: eda (RZN69_12370).
* D-Ribose 5-phosphate <=> 5-Phospho-alpha-D-ribose 1-diphosphate. ATP + D-Ribose 5-phosphate <=> AMP + 5-Phospho-alpha-D-ribose 1-diphosphate (R01049, EC 2.7.6.1). Catalysed by ribose-phosphate pyrophosphokinase: RZN69_21420.
* 2-Dehydro-3-deoxy-D-gluconate => 2-Dehydro-3-deoxy-6-phospho-D-gluconate. ATP + 2-Dehydro-3-deoxy-D-gluconate <=> ADP + 2-Dehydro-3-deoxy-6-phospho-D-gluconate (R01541, EC 2.7.1.45). Catalysed by 2-dehydro-3-deoxygluconokinase: RZN69_20455.
* D-Fructose 6-phosphate <=> D-Fructose 1,6-bisphosphate. Diphosphate + D-Fructose 6-phosphate <=> Orthophosphate + D-Fructose 1,6-bisphosphate (R00764, EC 2.7.1.90). Catalysed by diphosphate-dependent phosphofructokinase: RZN69_05655; ATP-dependent phosphofructokinase / diphosphate-dependent phosphofructokinase: RZN69_04115.
* alpha-D-Glucose 6-phosphate <=> beta-D-Fructose 6-phosphate (R02740, EC 5.3.1.9). Catalysed by glucose-6-phosphate isomerase: RZN69_06660.
* D-Gluconic acid => 6-Phospho-D-gluconate. ATP + D-Gluconic acid <=> ADP + 6-Phospho-D-gluconate (R01737, EC 2.7.1.12). Catalysed by gluconokinase: RZN69_00925.
* D-Ribose <=> D-Ribose 5-phosphate. ATP + D-Ribose <=> ADP + D-Ribose 5-phosphate (R01051, EC 2.7.1.15). Catalysed by ribokinase: RZN69_00400.
* alpha-D-Ribose 1-phosphate <=> D-Ribose 5-phosphate (R01057, EC 5.4.2.2). Catalysed by phosphoglucomutase: RZN69_03515.
* beta-D-Glucose <=> D-Glucono-1,5-lactone. beta-D-Glucose + NAD+ <=> D-Glucono-1,5-lactone + NADH + H+ (R01520, EC 1.1.1.47). Catalysed by glucose 1-dehydrogenase: RZN69_02090.
* beta-D-Glucose <=> D-Glucono-1,5-lactone. beta-D-Glucose + NADP+ <=> D-Glucono-1,5-lactone + NADPH + H+ (R01521, EC 1.1.1.47). Catalysed by glucose 1-dehydrogenase: RZN69_02090.
* 2-Deoxy-D-ribose 5-phosphate <=> D-Glyceraldehyde 3-phosphate. 2-Deoxy-D-ribose 5-phosphate <=> D-Glyceraldehyde 3-phosphate + Acetaldehyde (R01066, EC 4.1.2.4). Catalysed by deoxyribose-phosphate aldolase: deoC (RZN69_02505).
* Deoxyribose <=> 2-Deoxy-D-ribose 5-phosphate. 2-Deoxy-D-ribose 5-phosphate + ADP <=> Deoxyribose + ATP (R02750, EC 2.7.1.15). Catalysed by ribokinase: RZN69_00400.

Modules complete in this genome
* Pentose phosphate pathway (Pentose phosphate cycle) (M00004)
* PRPP biosynthesis, ribose-5P => PRPP (M00005)
* Pentose phosphate pathway, oxidative phase, glucose-6P => ribulose-5P (M00006)
* Pentose phosphate pathway, non-oxidative phase, fructose-6P => ribose-5P (M00007)
